Butanoate metabolism in Celeribacter baekdonensis DSM 27375
Subsystem of EMBL GEMs Celeribacter baekdonensis DSM 27375, a genome-scale metabolic model of Celeribacter baekdonensis DSM 27375. It holds 4 reactions and 3 genes.
The model file names no subsystems; reactions are grouped by the subsystem or pathway that their identifiers have in BiGG, VMH, KEGG or MetaCyc, so a group may be only a fragment of its pathway.

- Nicotinamide adenine dinucleotide + R R 2 3 Butanediol ⇌ H+ + Nicotinamide adenine dinucleotide - reduced + R Acetoin in the cytosol. R R  butanediol dehydrogenase (EC 1.1.1.4), encoded by BLT54_RS14880.
- ATP + Butyrate (n-C4:0) → ADP + Butanoyl phosphate in the cytosol. Butyrate kinase (EC 2.7.2.7), no gene assigned.
- Butanoyl-CoA + Phosphate ⇌ Coenzyme A + Butanoyl phosphate in the cytosol. Phosphate butyryltransferase (EC 2.3.1.19), encoded by BLT54_RS10255.
- CO2 + H2O ⇌ H+ + Bicarbonate in the cytosol. HCO3 equilibration reaction (EC 4.2.1.1), encoded by BLT54_RS11810 (can also be spontaneous).

Genes: BLT54_RS14880, BLT54_RS11810, BLT54_RS10255